# Apoptotic protease-activating factor 1 (Apaf1, UniProt Q9EPV5)

Organism: Rattus norvegicus

## Regulation
Apoptosis regulator Bcl-2 inhibits (-) Apoptotic protease-activating factor 1
Cytochrome c activates (+) Apoptotic protease-activating factor 1
Apoptotic protease-activating factor 1 activates (+) Caspase-9

## Function
Regulates progammed cell death; necessary for normal brain development. Participates with pro-caspase-9 (Apaf-3) in the cytochrome c-dependent activation of caspase-3, leading to apoptosis. This activation requires ATP (By similarity).